One subsystem of EMBL GEMs Mycobacterium minnesotense DSM 45633, a genome-scale metabolic model of Mycobacterium minnesotense DSM 45633: 3 reactions and 1 gene.
The model file names no subsystems; reactions are grouped by the subsystem or pathway that their identifiers have in BiGG, VMH, KEGG or MetaCyc, so a group may be only a fragment of its pathway.

1. FMN reductase  NADPH dependent
   FMN + H+ + NADPH => NADP+ + Flavin mononucleotide reduced  (cytosol)

2. NADH dehydrogenase  Menaquinone 7  no proton
   H+ + NADH + Menaquinone 7 => NAD+ + Menaquinol 7  (cytosol)
   Genes: WP_083025741.1

3. Nitrate reductase
   2 H+ [cytosol] + Nitrate [cytosol] + Menaquinol 7 [cytosol] => H2O [cytosol] + Nitrite [cytosol] + 2 H+ [extracellular space] + Menaquinone 7 [cytosol]

Subsystem: Membrane bioenergetics